One subsystem of AGORA2 Achromobacter xylosoxidans ERR2221245, a genome-scale metabolic model of Achromobacter xylosoxidans ERR2221245, version 2.01: 17 reactions and 31 genes.

- ATP + 5-Phospho-alpha-D-ribose 1-diphosphate => Diphosphate + 1-(5-Phosphoribosyl)-ATP in the cytosol. ATP phosphoribosyltransferase (EC 2.4.2.17), encoded by ERR2221245.contigs.RAST.CDS.1493 or (unknown gene and ERR2221245.contigs.RAST.CDS.1844).
- H2O + 1-(5-Phosphoribosyl)-ATP => H+ + Diphosphate + 1-(5-Phosphoribosyl)-AMP in the cytosol. phosphoribosyl-ATP pyrophosphatase (EC 3.6.1.31), encoded by ERR2221245.contigs.RAST.CDS.1500 and ERR2221245.contigs.RAST.CDS.1501.
- H2O + 1-(5-Phosphoribosyl)-AMP => 1-(5-Phosphoribosyl)-5-[(5-phosphoribosylamino)methylideneamino]imidazole-4-carboxamide in the cytosol. phosphoribosyl-AMP cyclohydrolase (EC 3.5.4.19), encoded by ERR2221245.contigs.RAST.CDS.1500 and ERR2221245.contigs.RAST.CDS.1501.
- 1-(5-Phosphoribosyl)-5-[(5-phosphoribosylamino)methylideneamino]imidazole-4-carboxamide <=> 5-[(5-phospho-1-deoxyribulos-1-ylamino)methylideneamino]-1-(5-phosphoribosyl)imidazole-4-carboxamide in the cytosol. 1-(5-phosphoribosyl)-5-[(5-phosphoribosylamino)methylideneamino)imidazole-4-carboxamide isomerase (EC 5.3.1.16), encoded by ERR2221245.contigs.RAST.CDS.1498.
- L-glutamine + 5-[(5-phospho-1-deoxyribulos-1-ylamino)methylideneamino]-1-(5-phosphoribosyl)imidazole-4-carboxamide => 5-Amino-1-(5-Phospho-D-ribosyl)imidazole-4-carboxamide + D-erythro-1-(Imidazol-4-yl)glycerol 3-phosphate + L-glutamate + H+ in the cytosol. Imidazole-glycerol-3-phosphate synthase (EC 2.4.2.-), encoded by (ERR2221245.contigs.RAST.CDS.2960 or ERR2221245.contigs.RAST.CDS.1497) and ERR2221245.contigs.RAST.CDS.1499.
- D-erythro-1-(Imidazol-4-yl)glycerol 3-phosphate => H2O + 3-(Imidazol-4-yl)-2-oxopropyl phosphate in the cytosol. imidazoleglycerol-phosphate dehydratase (EC 4.2.1.19), encoded by ERR2221245.contigs.RAST.CDS.1496.
- 2-Oxoglutarate + L-Histidinol phosphate <=> L-glutamate + 3-(Imidazol-4-yl)-2-oxopropyl phosphate in the cytosol. Histidinol-phosphate aminotransferase (EC 2.6.1.9), encoded by ERR2221245.contigs.RAST.CDS.5007 and (ERR2221245.contigs.RAST.CDS.1495 or ERR2221245.contigs.RAST.CDS.1850).
- H2O + N-Formyl-L-glutamate <=> Formate + L-glutamate in the cytosol. Nforglu[c] amidohydrolase (EC 3.5.1.68), encoded by ERR2221245.contigs.RAST.CDS.1148.
- H2O + L-Histidinol phosphate => L-Histidinol + phosphate in the cytosol. histidinol-phosphatase (EC 3.1.3.15), encoded by ERR2221245.contigs.RAST.CDS.318 or ERR2221245.contigs.RAST.CDS.2365.
- L-Histidinol + NAD+ <=> H+ + L-Histidinal + NADH in the cytosol. L-histidinol:NAD+ oxidoreductase, encoded by ERR2221245.contigs.RAST.CDS.1494.
- H2O + L-Histidinal + NAD+ => 2 H+ + L-histidine + NADH in the cytosol. L-histidinal:NAD+ oxidoreductase, encoded by ERR2221245.contigs.RAST.CDS.1494.
- L-histidine => Ammonium + Urocanate in the cytosol. Histidase (EC 4.3.1.3), encoded by ERR2221245.contigs.RAST.CDS.3661 or ERR2221245.contigs.RAST.CDS.1391.
- H2O + Urocanate => 4-Imidazolone-5-propanoate in the cytosol. Urocanase (EC 4.2.1.49), encoded by ERR2221245.contigs.RAST.CDS.3664 or ERR2221245.contigs.RAST.CDS.1393.
- 4-Imidazolone-5-propanoate + H2O => N-Formimidoyl-L-glutamate + H+ in the cytosol. Imidazolonepropionase (EC 3.5.2.7), encoded by ERR2221245.contigs.RAST.CDS.1390.
- N-Formimidoyl-L-glutamate + H2O + H+ => Formamide + L-glutamate in the cytosol. formimidoylglutamase (EC 3.5.3.8), encoded by ERR2221245.contigs.RAST.CDS.5306.
- H2O + imidazole-4-acetaldehyde + NAD+ => 2 H+ + imidazol-4-ylacetate + NADH in the cytosol. Imidazole Acetaldeyde Dehydrogenase (EC 1.2.1.3), encoded by ERR2221245.contigs.RAST.CDS.637 or ERR2221245.contigs.RAST.CDS.1772 or ERR2221245.contigs.RAST.CDS.1903 or ERR2221245.contigs.RAST.CDS.1051 or ERR2221245.contigs.RAST.CDS.3887 or ERR2221245.contigs.RAST.CDS.316.
- H2O + Indole-3-acetamide => indole-3-acetate + Ammonium in the cytosol. iad[c] amidohydrolase (EC 3.5.1.4), encoded by (ERR2221245.contigs.RAST.CDS.6082 or ERR2221245.contigs.RAST.CDS.3184) or ERR2221245.contigs.RAST.CDS.3737.

Genes: ERR2221245.contigs.RAST.CDS.1493, ERR2221245.contigs.RAST.CDS.1844, ERR2221245.contigs.RAST.CDS.5306, ERR2221245.contigs.RAST.CDS.3661, ERR2221245.contigs.RAST.CDS.1391, ERR2221245.contigs.RAST.CDS.1494, ERR2221245.contigs.RAST.CDS.318, ERR2221245.contigs.RAST.CDS.2365, ERR2221245.contigs.RAST.CDS.5007, ERR2221245.contigs.RAST.CDS.1495, ERR2221245.contigs.RAST.CDS.1850, ERR2221245.contigs.RAST.CDS.2960, ERR2221245.contigs.RAST.CDS.1497, ERR2221245.contigs.RAST.CDS.1499, ERR2221245.contigs.RAST.CDS.1496, ERR2221245.contigs.RAST.CDS.637, ERR2221245.contigs.RAST.CDS.1772, ERR2221245.contigs.RAST.CDS.1903, ERR2221245.contigs.RAST.CDS.1051, ERR2221245.contigs.RAST.CDS.3887, ERR2221245.contigs.RAST.CDS.316, ERR2221245.contigs.RAST.CDS.6082, ERR2221245.contigs.RAST.CDS.3184, ERR2221245.contigs.RAST.CDS.3737, ERR2221245.contigs.RAST.CDS.1390, ERR2221245.contigs.RAST.CDS.1148, ERR2221245.contigs.RAST.CDS.1500, ERR2221245.contigs.RAST.CDS.1501, ERR2221245.contigs.RAST.CDS.1498, ERR2221245.contigs.RAST.CDS.3664, ERR2221245.contigs.RAST.CDS.1393

Subsystem: Histidine metabolism